1,4-dihydroxy-2-naphthoate biosynthesis in Tessaracoccus aquimaris

Class: Quinol/quinone metabolism. Proteins placed by automatic annotation (unreviewed entries).

Sub-pathway: 1,4-dihydroxy-2-naphthoate from chorismate
Step 2 of 7: 2-succinyl-5-enolpyruvyl-6-hydroxy-3-cyclohexene-1-carboxylic-acid synthase (EC 2.2.1.9). Genes: menD (BW730_01225, A0A1Q2CJU9)
  isochorismate + 2-oxoglutarate + H(+) = 5-enolpyruvoyl-6-hydroxy-2-succinyl-cyclohex-3-ene-1-carboxylate + CO2 [RHEA:25593]
Step 4 of 7: o-succinylbenzoate synthase (EC 4.2.1.113). Genes: menC (BW730_01220, A0A1Q2CJS5)
  (1R,6R)-6-hydroxy-2-succinyl-cyclohexa-2,4-diene-1-carboxylate = 2-succinylbenzoate + H2O [RHEA:10196]
Step 6 of 7: 1,4-dihydroxy-2-naphthoyl-CoA synthase (EC 4.1.3.36). Genes: menB (BW730_16270, A0A1Q2CRT9)
  2-succinylbenzoyl-CoA + H(+) = 1,4-dihydroxy-2-naphthoyl-CoA + H2O [RHEA:26562]
